A KEGG organism pathway
Organism: Vulcanisaeta moutnovskia (Prokaryotes > Archaea > Thermoproteota > Vulcanisaeta)
The steps and any description are KEGG's general ones. This genome's genes are matched to them by orthology.

Reactions:
- UDP-glucose => UDP-6-sulfoquinovose. UDP-glucose + Sulfite <=> UDP-6-sulfoquinovose + H2O (R05775, EC 3.13.1.1). Catalysed by UDP-sulfoquinovose synthase: VMUT_1787.
- (2R)-3-Sulfolactate <=> 3-Sulfopyruvate. (2R)-3-Sulfolactate + NAD+ <=> 3-Sulfopyruvate + NADH + H+ (R07136, EC 1.1.1.37). Catalysed by malate dehydrogenase: VMUT_0204.
- Links (2R)-3-Sulfolactate and Pyruvate. (2R)-3-Sulfolactate <=> Pyruvate + HSO3- (R07633, EC 4.4.1.24). Catalysed by (2R)-sulfolactate sulfo-lyase subunit alpha: VMUT_1152; (2R)-sulfolactate sulfo-lyase subunit beta: VMUT_1151.

The pathway described above: Sulfoquinovose metabolism - Vulcanisaeta moutnovskia
KEGG pathway vmo00566
